A KEGG organism pathway
Organism: Marinobacterium aestuarii (Prokaryotes > Bacteria > other Gammaproteobacteria > Marinobacterium)
The steps and any description are KEGG's general ones. This genome's genes are matched to them by orthology.

## Reaction sequence 1
1) Oxaloacetate + Propanoyl-CoA <=> 2-Methylcitrate. 2-Methylcitrate + CoA <=> Propanoyl-CoA + Oxaloacetate + H2O (R00931, EC 2.3.3.5). Catalysed by 2-methylcitrate synthase: A8C75_09230.
2) 2-Methylcitrate => 2-Methyl-trans-aconitate. 2-Methylcitrate <=> 2-Methyl-trans-aconitate + H2O (R11263, EC 4.2.1.117). Catalysed by 2-methylcitrate dehydratase (2-methyl-trans-aconitate forming): A8C75_09235.
3) 2-Methyl-trans-aconitate <=> (Z)-But-2-ene-1,2,3-tricarboxylate (R11264, EC 5.3.3.-). Catalysed by 2-methylaconitate isomerase: A8C75_09240.
  Alternative to steps 2-3: 2-Methylcitrate => (Z)-But-2-ene-1,2,3-tricarboxylate. 2-Methylcitrate <=> (Z)-But-2-ene-1,2,3-tricarboxylate + H2O (R04424, EC 4.2.1.79). Catalysed by 2-methylcitrate dehydratase: A8C75_09245.
4) (Z)-But-2-ene-1,2,3-tricarboxylate <=> (2S,3R)-3-Hydroxybutane-1,2,3-tricarboxylate. (2S,3R)-3-Hydroxybutane-1,2,3-tricarboxylate <=> (Z)-But-2-ene-1,2,3-tricarboxylate + H2O (R04425, EC 4.2.1.99). Catalysed by aconitate hydratase 2 / 2-methylisocitrate dehydratase: A8C75_12715; aconitate hydratase A / 2-methylisocitrate dehydratase: A8C75_17240.
5) (2S,3R)-3-Hydroxybutane-1,2,3-tricarboxylate <=> Succinate. (2S,3R)-3-Hydroxybutane-1,2,3-tricarboxylate <=> Pyruvate + Succinate (R00409, EC 4.1.3.30). Catalysed by isocitrate/methylisocitrate lyase: A8C75_16070; methylisocitrate lyase: A8C75_09225.
6) Succinate => Fumarate. Quinone + Succinate <=> Hydroquinone + Fumarate (R02164, EC 1.3.5.1). Catalysed by succinate dehydrogenase flavoprotein subunit: A8C75_07500; succinate dehydrogenase iron-sulfur subunit: A8C75_07505; succinate dehydrogenase cytochrome b subunit: A8C75_07490; succinate dehydrogenase membrane anchor subunit: A8C75_07495.
7) Fumarate => (S)-Malate. (S)-Malate <=> Fumarate + H2O (R01082, EC 4.2.1.2). Catalysed by fumarate hydratase, class I: A8C75_06050; fumarate hydratase, class II: aspA (A8C75_18390).
8) (S)-Malate => Oxaloacetate. (S)-Malate + NAD+ <=> Oxaloacetate + NADH + H+ (R00342, EC 1.1.1.37). Catalysed by malate dehydrogenase: A8C75_07480, A8C75_09385. Alternatively: (S)-Malate + Quinone <=> Oxaloacetate + Hydroquinone (R00361, EC 1.1.5.4). Catalysed by malate dehydrogenase (quinone): A8C75_07165.

## Reaction sequence 2 (genes listed for only part of it)
1) S,S-Dimethyl-beta-propiothetin => Dimethyl sulfide + 3-Hydroxypropanoate. Reaction R13452. No gene is listed for this step.
2) 3-Hydroxypropanoate <=> 3-Oxopropanoate (R13457). Catalysed by 3-hydroxypropionate dehydrogenase: A8C75_17060.
3) 3-Oxopropanoate => Acetyl-CoA. 3-Oxopropanoate + CoA + NAD+ <=> Acetyl-CoA + CO2 + NADH + H+ (R00705, EC 1.2.1.18, 1.2.1.27). Catalysed by malonate-semialdehyde dehydrogenase (acetylating) / methylmalonate-semialdehyde dehydrogenase: A8C75_03700, A8C75_06925, A8C75_13675, A8C75_14845, A8C75_17055. Alternatively: 3-Oxopropanoate + CoA + NADP+ <=> Acetyl-CoA + CO2 + NADPH + H+ (R00706, EC 1.2.1.18). Catalysed by malonate-semialdehyde dehydrogenase (acetylating) / methylmalonate-semialdehyde dehydrogenase: A8C75_03700, A8C75_06925, A8C75_13675, A8C75_14845, A8C75_17055.

## Further reactions
  Propenoyl-CoA <=> 3-Hydroxypropionyl-CoA. 3-Hydroxypropionyl-CoA <=> Propenoyl-CoA + H2O (R03045, EC 4.2.1.17). Catalysed by enoyl-CoA hydratase: A8C75_10085; 3-hydroxyacyl-CoA dehydrogenase / enoyl-CoA hydratase / 3-hydroxybutyryl-CoA epimerase / enoyl-CoA isomerase: A8C75_13725, A8C75_18705.
  Propanoyl-CoA <=> Propionyladenylate. Propionyladenylate + CoA <=> AMP + Propanoyl-CoA (R00926, EC 6.2.1.1, 6.2.1.17). Catalysed by acetyl-CoA synthetase: A8C75_04115, A8C75_10355; propionyl-CoA synthetase: prpE (A8C75_06950), prpE (A8C75_12005).
  Propionyladenylate <=> Propanoate. ATP + Propanoate <=> Diphosphate + Propionyladenylate (R01354, EC 6.2.1.1, 6.2.1.17). Catalysed by acetyl-CoA synthetase: A8C75_04115, A8C75_10355; propionyl-CoA synthetase: prpE.
  Propanoyl phosphate <=> Propanoyl-CoA. Propanoyl-CoA + Orthophosphate <=> Propanoyl phosphate + CoA (R00921, EC 2.3.1.8). Catalysed by phosphate acetyltransferase: A8C75_17260.
  Thiamin diphosphate + 2-Oxobutanoate => 2-(alpha-Hydroxypropyl)thiamine diphosphate. 2-Oxobutanoate + Thiamin diphosphate <=> 2-(alpha-Hydroxypropyl)thiamine diphosphate + CO2 (R10996, EC 1.2.4.4). Catalysed by 2-oxoisovalerate dehydrogenase E1 component subunit alpha: A8C75_21305; 2-oxoisovalerate dehydrogenase E1 component subunit beta: A8C75_21300; 2-oxoisovalerate dehydrogenase E1 component: A8C75_11550.
  2-(alpha-Hydroxypropyl)thiamine diphosphate + Enzyme N6-(lipoyl)lysine <=> Enzyme N6-(S-propyldihydrolipoyl)lysine + Thiamin diphosphate (R10997, EC 1.2.4.4). Catalysed by 2-oxoisovalerate dehydrogenase E1 component subunit alpha: A8C75_21305; 2-oxoisovalerate dehydrogenase E1 component subunit beta: A8C75_21300; 2-oxoisovalerate dehydrogenase E1 component: A8C75_11550.
  Enzyme N6-(S-propyldihydrolipoyl)lysine => Enzyme N6-(dihydrolipoyl)lysine + Propanoyl-CoA. Propanoyl-CoA + Enzyme N6-(dihydrolipoyl)lysine <=> CoA + Enzyme N6-(S-propyldihydrolipoyl)lysine (R10998, EC 2.3.1.168). Catalysed by 2-oxoisovalerate dehydrogenase E2 component (dihydrolipoyl transacylase): A8C75_21295.
  Enzyme N6-(dihydrolipoyl)lysine => Enzyme N6-(lipoyl)lysine. Enzyme N6-(dihydrolipoyl)lysine + NAD+ <=> Enzyme N6-(lipoyl)lysine + NADH + H+ (R07618, EC 1.8.1.4). Catalysed by dihydrolipoyl dehydrogenase: A8C75_07520.
  Propanoate <=> Propanoyl-CoA. Acetyl-CoA + Propanoate <=> Acetate + Propanoyl-CoA (R00928, EC 2.8.3.1). Catalysed by propionate CoA-transferase: A8C75_09775.
  Propanoate <=> Propanoyl phosphate. ATP + Propanoate <=> ADP + Propanoyl phosphate (R01353, EC 2.7.2.1). Catalysed by acetate kinase: A8C75_17265.
  Propenoyl-CoA => Propanoyl-CoA. Propanoyl-CoA + NADP+ <=> Propenoyl-CoA + NADPH + H+ (R00919, EC 1.3.1.-). Catalysed by acrylyl-CoA reductase (NADPH): A8C75_05880.
  3-Oxopropanoate <=> beta-Alanine. L-Alanine + 3-Oxopropanoate <=> Pyruvate + beta-Alanine (R00907, EC 2.6.1.18). Catalysed by beta-alanine--pyruvate transaminase: A8C75_03695.
  Acetyl-CoA => Malonyl-CoA. ATP + Acetyl-CoA + HCO3- <=> ADP + Orthophosphate + Malonyl-CoA (R00742, EC 6.4.1.2). Catalysed by acetyl-CoA carboxylase, biotin carboxylase subunit: A8C75_03520, A8C75_17160; acetyl-CoA carboxylase carboxyl transferase subunit alpha: A8C75_02965; acetyl-CoA carboxylase carboxyl transferase subunit beta: A8C75_12805; acetyl-CoA carboxylase biotin carboxyl carrier protein: A8C75_03515, A8C75_17155.
  (S)-Methylmalonate semialdehyde => Propanoyl-CoA. (S)-Methylmalonate semialdehyde + CoA + NAD+ <=> Propanoyl-CoA + CO2 + NADH + H+ (R00935, EC 1.2.1.27). Catalysed by malonate-semialdehyde dehydrogenase (acetylating) / methylmalonate-semialdehyde dehydrogenase: A8C75_03700, A8C75_06925, A8C75_13675, A8C75_14845, A8C75_17055.
  Succinate <=> Succinyl-CoA. ATP + Succinate + CoA <=> ADP + Orthophosphate + Succinyl-CoA (R00405, EC 6.2.1.5). Catalysed by succinyl-CoA synthetase alpha subunit: A8C75_07530; succinyl-CoA synthetase beta subunit: A8C75_07525.
  Glycerone phosphate => Methylglyoxal. Glycerone phosphate <=> Methylglyoxal + Orthophosphate (R01016, EC 4.2.3.3). Catalysed by methylglyoxal synthase: A8C75_14340.
  Methylglyoxal => Hydroxyacetone. Methylglyoxal + NADPH + H+ <=> Hydroxyacetone + NADP+ (R02528, EC 1.1.1.-). Catalysed by NADP-dependent alcohol dehydrogenase: A8C75_16165.
  (S)-Lactate <=> Lactoyl-CoA. Lactoyl-CoA + Propanoate <=> (S)-Lactate + Propanoyl-CoA (R01449, EC 2.8.3.1). Catalysed by propionate CoA-transferase: A8C75_09775.

## Compounds on the reference map, across all species
Acetyl-CoA; Oxaloacetate; Succinate; Thiamin diphosphate; Malonyl-CoA; Succinyl-CoA; beta-Alanine; Propanoyl-CoA; 2-Oxobutanoate; Glycerone phosphate; Propanoate; (S)-Lactate; 3-Oxopropanoate; (S)-Lactaldehyde; Propanal; Acrylic acid; Methylglyoxal; Propane-1,2-diol; (S)-Methylmalonyl-CoA; Propynoate; Lactoyl-CoA; Propenoyl-CoA; 3-Hydroxypropanoate; (R)-Methylmalonyl-CoA; Methylmalonate; 2-Methylcitrate; beta-Alanyl-CoA; Propanoyl phosphate; (Z)-But-2-ene-1,2,3-tricarboxylate; (2S,3R)-3-Hydroxybutane-1,2,3-tricarboxylate; Hydroxyacetone; 3-Hydroxypropionyl-CoA; Propane-1-ol; Propionyladenylate; 2-Hydroxybutanoic acid; 3-Oxopropionyl-CoA; (S)-Methylmalonate semialdehyde; Enzyme N6-(lipoyl)lysine; Enzyme N6-(dihydrolipoyl)lysine; 2-(alpha-Hydroxypropyl)thiamine diphosphate; Enzyme N6-(S-propyldihydrolipoyl)lysine; 2-Methyl-trans-aconitate

The pathway described above: Propanoate metabolism - Marinobacterium aestuarii
KEGG pathway mars00640
Class: Metabolism > Carbohydrate metabolism

## Modules complete in this genome
  Dimethylsulfoniopropionate (DMSP) degradation, cleavage pathway, DMSP => acetyl-CoA (M00991)
  Methylcitrate cycle (M00982)

## Related pathways
  Glycolysis / Gluconeogenesis; Citrate cycle (TCA cycle); Glycine, serine and threonine metabolism; Cysteine and methionine metabolism; Valine, leucine and isoleucine degradation; beta-Alanine metabolism; Pyruvate metabolism; C5-Branched dibasic acid metabolism; Pantothenate and CoA biosynthesis
